# Lipid metabolism > lipid droplet-associated activities > lipid droplet biogenesis factor (SEIPIN)

Organism: Utricularia gibba
Source: MapMan bin assignment (PLAZA 5.0)

Genes assigned to this bin (2):
- unitig_749.g14053
- unitig_748.g7815

Identifier: 5.9.1
Parent bin: Lipid metabolism > lipid droplet-associated activities
